Organism: Streptococcus agalactiae 2603VR, genome GCF_000007265.1 (Bacilli); 10 of 18 orthologous groups of one pathway present.

- Pgi, Glucose-6-phosphate isomerase (COG0166; EC 5.3.1.9): SAG_RS04795 (WP_000148892.1, 449 aa)
- PfkA, 6-phosphofructokinase, ATP- or PPi-dependent (COG0205; EC 2.7.1.11;EC 2.7.1.90): SAG_RS07440 (WP_000820831.1, 340 aa)
- RbsK, 6-phosphofructokinase, ribokinase family (COG0524; EC 2.7.1.11): SAG_RS03305 (WP_000065863.1, 303 aa), SAG_RS06270 (WP_001062640.1, 341 aa), SAG_RS12075 (WP_000034943.1, 335 aa)
- Fba, Fructose bisphosphate aldolase, class II (COG0191; EC 4.1.2.13): SAG_RS03345 (WP_001018987.1, 293 aa)
- TpiA, Triosephosphate isomerase (COG0149; EC 5.3.1.1): SAG_RS06595 (WP_000087883.1, 252 aa)
- GapA, Glyceraldehyde-3-phosphate dehydrogenase (COG0057; EC 1.2.1.12): SAG_RS11410 (WP_000260656.1, 336 aa)
- Pgk, 3-phosphoglycerate kinase (COG0126; EC 2.7.2.3): SAG_RS11400 (WP_001096753.1, 398 aa)
- GpmA, Phosphoglycerate mutase, BPG-dependent (COG0588; EC 5.4.2.11): SAG_RS06600 (WP_000240135.1, 230 aa)
- Eno, Enolase (COG0148; EC 4.2.1.11): SAG_RS05930 (WP_000022832.1, 435 aa)
- PykF, Pyruvate kinase (COG0469; EC 2.7.1.40): SAG_RS07445 (WP_001042781.1, 500 aa)
Not found in this genome: Glk (COG0837), Hxk (COG5026), OxdD (COG2140), Pfk2 (COG4809), Fba1 (COG3588), FbaB (COG1830), GpmI (COG0696), ApgM (COG3635)

Pathway or system: Glycolysis.
